Lactobacillus kefiri strain Olga (Tjmoutinho/Lactobacillus): Lysine biosynthesis
Organism: Lentilactobacillus kefiri
7 reactions and 4 genes.
The model file names no subsystems; reactions are grouped by the subsystem or pathway that their identifiers have in BiGG, VMH, KEGG or MetaCyc, so a group may be only a fragment of its pathway.

1. N6-Acetyl-LL-2,6-diaminoheptanedioate amidohydrolase (rxn01972_c), EC 3.5.1.47
   H2O + N-acetyl-LL-2,6-diaminopimelate <=> Acetate + LL-2,6-Diaminopimelate  (cytosol)
   Genes: 33962_._4_._peg_._1879

2. LL-2,6-Diaminoheptanedioate 2-epimerase (rxn01974_c), EC 5.1.1.7
   LL-2,6-Diaminopimelate <=> meso-2,6-Diaminopimelate  (cytosol)
   Genes: 33962_._4_._peg_._1874

3. meso-2,6-diaminoheptanedioate carboxy-lyase (L-lysine-forming) (rxn00313_c), EC 4.1.1.20
   H+ + meso-2,6-Diaminopimelate <=> CO2 + L-Lysine  (cytosol)
   Genes: 33962_._4_._peg_._1877

4. UDP-N-acetylmuramoyl-L-alanyl-D-glutamate:(L)-meso-2,6-diaminoheptanedioate gamma-ligase (ADP-forming) (rxn02011_c), EC 6.3.2.13
   ATP + meso-2,6-Diaminopimelate + UDP-N-acetylmuramoyl-L-alanyl-D-glutamate => ADP + Phosphate + H+ + UDP-N-acetylmuramoyl-L-alanyl-D-gamma-glutamyl-meso-2-6-diaminopimelate  (cytosol)

5. UDP-N-acetylmuramoyl-L-alanyl-D-glutamyl-meso-2,6-diaminoheptanedioate:D-alanyl-D-alanine ligase(ADP-forming) (rxn03164_c), EC 6.3.2.10, 6.3.2.15
   ATP + Ala-Ala + UDP-N-acetylmuramoyl-L-alanyl-D-gamma-glutamyl-meso-2-6-diaminopimelate => ADP + Phosphate + H+ + UDP-N-acetylmuramoyl-L-alanyl-D-glutamyl-6-carboxy-L-lysyl-D-alanyl- D-alanine  (cytosol)

6. rxn03012 (rxn03012_c), EC 3.5.99.-
   L-2-Amino-6-oxopimelate => H2O + H+ + tetrahydrodipicolinate  (cytosol)

7. Acetyl-CoA:L-2,3,4,5-tetrahydrodipicolinate N2-acetyltransferase (rxn03030_c), EC 2.3.1.89
   H2O + Acetyl-CoA + tetrahydrodipicolinate <=> CoA + L-2-Acetamido-6-oxopimelate  (cytosol)
   Genes: 33962_._4_._peg_._1878

Genes: 33962_._4_._peg_._1878, 33962_._4_._peg_._1874, 33962_._4_._peg_._1879, 33962_._4_._peg_._1877